Archaeal ribosomal proteins in Desulfomonile tiedjei DSM 6799

Genome GCF_000266945.1 (Thermodesulfobacteriota); 1 of 33 orthologous groups present.

- RPL40A, Ribosomal protein L40E (COG1552): DESTI_RS25140 (WP_014812782.1, 376 aa)
Not found in this genome: Rpl7Ae (COG1358), RPP1A (COG2058), RPL13 (COG4352), RPL14A (COG2163), RPL15A (COG1632), RPL18A (COG1727), RPL19A (COG2147), RPL20A (COG2157), RPL21A (COG2139), RPL24A (COG2075), RPL30E (COG1911), RPL31A (COG2097), Rpl32e (COG1717), RPL34A (COG2174), Rpl35A (COG2451), RPL43A (COG1997), RPL37A (COG2126), RPL39 (COG2167), RPL42A (COG1631), RPS3A (COG1890), RPS4A (COG1471), RPS6A (COG2125), RPS8A (COG2007), RPS17A (COG1383), RPS19A (COG2238), RPS24A (COG2004), RPS25 (COG4901), RPS26B (COG4830), RPS27ae (COG1998), RPS27A (COG2051), RPS28A (COG2053), RPS30 (COG4919)
